# Glycine, serine and threonine metabolism - Apilactobacillus apisilvae
KEGG pathway aapi00260
Organism: Apilactobacillus apisilvae (Prokaryotes > Bacteria > Bacilli > Apilactobacillus)
Genes are placed on KEGG's reference pathway by orthology. The organism may not use every step.
Class: Metabolism > Amino acid metabolism

## Threonine biosynthesis, aspartate => homoserine => threonine (module M00018, partly present)
(1) L-Aspartate => 4-Phospho-L-aspartate. ATP + L-Aspartate <=> ADP + 4-Phospho-L-aspartate (R00480, EC 2.7.2.4). Catalysed by aspartate kinase: MOO46_04055.
(2) 4-Phospho-L-aspartate => L-Aspartate 4-semialdehyde. L-Aspartate 4-semialdehyde + Orthophosphate + NADP+ <=> 4-Phospho-L-aspartate + NADPH + H+ (R02291, EC 1.2.1.11). Catalysed by aspartate-semialdehyde dehydrogenase: MOO46_04020.
(3) L-Aspartate 4-semialdehyde <=> L-Homoserine. Reaction R01773 or R01775. No gene is listed for this step.
(4) L-Homoserine => O-Phospho-L-homoserine. ATP + L-Homoserine <=> ADP + O-Phospho-L-homoserine (R01771, EC 2.7.1.39). Catalysed by homoserine kinase: thrB (MOO46_07300).
(5) O-Phospho-L-homoserine => L-Threonine. Reaction R01466. No gene is listed for this step.

## Further reactions
  Glycine <=> L-Serine. 5,10-Methylenetetrahydrofolate + Glycine + H2O <=> Tetrahydrofolate + L-Serine (R00945, EC 2.1.2.1). Catalysed by glycine hydroxymethyltransferase: MOO46_00505, MOO46_00615.
  2-Phospho-D-glycerate <=> 3-Phospho-D-glycerate (R01518, EC 5.4.2.11). Catalysed by 2,3-bisphosphoglycerate-dependent phosphoglycerate mutase: MOO46_00015, MOO46_06920.
